MapMan bin: RNA processing > RNA modification > tRNA methylation > TRM6-TRM61 tRNA adenosine-methyltransferase complex > component TRM61
Species: Selaginella moellendorffii
Database: MapMan bin assignment (PLAZA 5.0)
Identifier: 16.5.7.1.1
Parent bin: RNA processing > RNA modification > tRNA methylation > TRM6-TRM61 tRNA adenosine-methyltransferase complex

Genes assigned to this bin (2):
- SMO361G0280
- SMO361G0823
